Glycolysis in Hwanghaeella grinnelliae

Class: Carbohydrate degradation. Proteins placed by automatic annotation (unreviewed entries).

Sub-pathway: D-glyceraldehyde 3-phosphate and glycerone phosphate from D-glucose
Step 2 of 4: glucose-6-phosphate isomerase (EC 5.3.1.9). Genes: pgi (EOI86_01515, A0A3S2Z8T5)
  alpha-D-glucose 6-phosphate = beta-D-fructose 6-phosphate [RHEA:11816]
Step 3 of 4: 6-phosphofructokinase (EC 2.7.1.11). Genes: pfkA (EOI86_01080, A0A437QTV6)
  beta-D-fructose 6-phosphate + ATP = beta-D-fructose 1,6-bisphosphate + ADP + H(+) [RHEA:16109]

Sub-pathway: D-glyceraldehyde 3-phosphate from glycerone phosphate
Step 1 of 1: triose-phosphate isomerase (EC 5.3.1.1). Genes: tpiA (EOI86_08920, A0A437QXU8)
  D-glyceraldehyde 3-phosphate = dihydroxyacetone phosphate [RHEA:18585]

Sub-pathway: pyruvate from D-glyceraldehyde 3-phosphate
Step 2 of 5: phosphoglycerate kinase (EC 2.7.2.3). Genes: pgk (EOI86_01410, A0A437QU08)
  (2R)-3-phosphoglycerate + ATP = (2R)-3-phospho-glyceroyl phosphate + ADP [RHEA:14801]
Step 3 of 5: phosphoglycerate mutase (2,3-diphosphoglycerate-dependent) (EC 5.4.2.11); phosphoglycerate mutase (2,3-diphosphoglycerate-independent) (EC 5.4.2.12). Genes: gpmI (EOI86_16020, A0A3S2VMW5)
  (2R)-2-phosphoglycerate = (2R)-3-phosphoglycerate [RHEA:15901]
Step 4 of 5: phosphopyruvate hydratase (EC 4.2.1.11). Genes: eno (EOI86_08945, A0A3S2ZAL7)
  (2R)-2-phosphoglycerate = phosphoenolpyruvate + H2O [RHEA:10164]
Step 5 of 5: pyruvate kinase (EC 2.7.1.40). Genes: pyk (EOI86_03430, A0A3S2W6E8)
  pyruvate + ATP = phosphoenolpyruvate + ADP + H(+) [RHEA:18157]
